Oxidoreductases: acting on the aldehyde or oxo group of donors (EC 1.2) in the metabolic network rhea_MYCBO of Mycobacterium bovis (strain ATCC BAA-935 / AF2122/97)

- succinate-semialdehyde dehydrogenase [NAD(P)(+)]: NADH + 2 H(+) + succinate <=> NAD(+) + succinate semialdehyde + H2O [generic compartment 1]. Genes: BQ2027_MB0239C. EC 1.2.1.16
- NADP(+) + succinate semialdehyde + H2O <=> NADPH + 2 H(+) + succinate [generic compartment 1]. Genes: BQ2027_MB0239C or BQ2027_MB1760. EC 1.2.1.79, 1.2.1.16
- oxoglutarate dehydrogenase (succinyl-transferring): rheaG:10483 + 2-oxoglutarate <=> rheaG:10484 + CO2 [generic compartment 1]. Genes: BQ2027_MB1280C. EC 1.2.4.2
- glutamyl-tRNA reductase: tRNA(Glu) + NADP(+) + (S)-4-amino-5-oxopentanoate <=> NADPH + L-Glutamyl-tRNA(Glu) [generic compartment 1]. Genes: BQ2027_MB0521. EC 1.2.1.70
- aldehyde dehydrogenase (NAD(+)): NADH + a carboxylate <=> NAD(+) + an aldehyde + H2O [generic compartment 1]. Genes: BQ2027_MB0467. EC 1.2.1.3
- propanal dehydrogenase (CoA-propanoylating): propanoyl-CoA + NADH + H(+) <=> CoA + NAD(+) + propanal [generic compartment 1]. Genes: BQ2027_MB3565C. EC 1.2.1.87, 1.2.1.10
- acetaldehyde dehydrogenase (acetylating): acetyl-CoA + NADH + H(+) <=> CoA + NAD(+) + acetaldehyde [generic compartment 1]. Genes: BQ2027_MB3565C. EC 1.2.1.10
- glyceraldehyde-3-phosphate dehydrogenase (phosphorylating): (2R)-3-phospho-glyceroyl phosphate + NADH + H(+) <=> NAD(+) + D-glyceraldehyde 3-phosphate + phosphate [generic compartment 1]. Genes: BQ2027_MB1471. EC 1.2.1.12
- N-acetyl-gamma-glutamyl-phosphate reductase: N-acetyl-L-glutamate 5-semialdehyde + NADP(+) + phosphate <=> NADPH + N-acetyl-L-glutamyl 5-phosphate + H(+) [generic compartment 1]. Genes: BQ2027_MB1680. EC 1.2.1.38
- aspartate-semialdehyde dehydrogenase: 4-phospho-L-aspartate + NADPH + H(+) <=> NADP(+) + L-aspartate 4-semialdehyde + phosphate [generic compartment 1]. Genes: BQ2027_MB3735C. EC 1.2.1.11
- glutamate-5-semialdehyde dehydrogenase: L-glutamate 5-semialdehyde + NADP(+) + phosphate <=> L-glutamyl 5-phosphate + NADPH + H(+) [generic compartment 1]. Genes: BQ2027_MB2451C. EC 1.2.1.41
